Protein lipoylation via endogenous pathway in Ascodesmis nigricans

Class: Protein modification. Proteins placed by automatic annotation (unreviewed entries).

Sub-pathway: protein N(6)-(lipoyl)lysine from octanoyl-[acyl-carrier-protein]
Step 1 of 2: lipoyl(octanoyl) transferase (EC 2.3.1.181). Genes: EX30DRAFT_338462 (A0A4S2N3M4)
  octanoyl-[ACP] + L-lysyl-[protein] = N(6)-octanoyl-L-lysyl-[protein] + holo-[ACP] + H(+) [RHEA:17665]
Step 2 of 2: lipoyl synthase (EC 2.8.1.8). Genes: EX30DRAFT_338876 (A0A4S2N5A6)
  [[Fe-S] cluster scaffold protein carrying a second [4Fe-4S](2+) cluster] + N(6)-octanoyl-L-lysyl-[protein] + 2 oxidized [2Fe-2S]-[ferredoxin] + 2 S-adenosyl-L-methionine + 4 H(+) = [[Fe-S] cluster scaffold protein] + N(6)-[(R)-dihydrolipoyl]-L-lysyl-[protein] + 4 Fe(3+) + 2 hydrogen sulfide + 2 5'-deoxyadenosine + 2 L-methionine + 2 reduced [2Fe-2S]-[ferredoxin] [RHEA:16585]
